Carbon fixation pathways in prokaryotes - Keratinibaculum paraultunense
KEGG pathway kpar00720
Organism: Keratinibaculum paraultunense (Prokaryotes > Bacteria > other Bacillota > Keratinibaculum)
The steps and any description are KEGG's general ones. This genome's genes are matched to them by orthology.
Class: Metabolism > Energy metabolism

Carbon fixation is an important pathway for autotrophs living in various environments. Plants and cyanobacteria fix CO2 as organic compounds using solar energy mainly by the reductive pentose phosphate cycle (also called Calvin cycle, Calvin-Benson cycle, or Calvin-Benson-Bassham cycle). There are, at least, five additional carbon fixation pathways known to exist in autotrophic bacteria and archaea, which differ in reducing compounds, energy source, and oxygen sensitivity of enzymes. (i) The reductive citric acid cycle (Arnon-Buchanan cycle) is found in microaerophiles and anaerobes, such as green sulfur bacteria. In one complete turn of this cycle, four molecules of CO2 are fixed by the enzymes that are sensitive to oxygen, resulting in the production of one molecule of oxaloacetate, which is itself an intermediate of the cycle. (ii) The reductive acetyl-CoA pathway (Wood-Ljungdahl pathway) is found in strictly anaerobic bacteria and archaea (Proteobacteria, Planctomycetes, Spirochaetes, and Euryarchaeota), some of which are methane-forming. A bifunctional enzyme, carbon monoxide dehydrogenase/acetyl-CoA synthase, catalyzes the reactions from CO2 to CO and from CO2 to a methyl group, and then to generate acetyl-CoA. (iii) The 3-hydroxypropionate bicycle is found in some green non-sulphur bacteria of the family Chloroflexaceae. In one complete turn of this bicycle, three molecules of bicarbonate are converted into one molecule of pyruvate. In addition, this bicycle provides the secondary benefit of useful intermediates for biosynthesis: acetyl-CoA, glyoxylate, and succinyl-CoA. (iv) The hydroxypropionate-hydroxybutyrate cycle is found in aerobic Crenarchaeota, Acidianus, Metallosphaera, and Sulfolobales. Some of the intermediates and the carboxylation reactions are the same as in the 3-hydroxypropionate bicycle. One complete turn of this cycle generates two molecules of acetyl-CoA, one of which is reutilized in the the cycle and the other is removed for cell material biosynthesis. (v) The dicarboxylate-hydroxybutyrate cycle was named after its intermediates: succinate (a kind of dicarboxylate) and hydroxybutyrate. This cycle has been found only in Ignicoccus hospitals, a strictly anaerobic hyperthermophilic archaea. Recent genome study suggests that this cycle may exist in Desulfurococcales (to which Ignicoccus belongs) and Thermoproteales (a taxon close to the origin of archaea). The first half of the cycle, from acetyl-CoA to succinate-CoA, corresponds to the reductive citric acid cycle and the latter half of the cycle, from succinate-CoA to two molecules of acetyl-CoA, corresponds to the hydroxypropionate-hydroxybutyrate cycle.

Phosphate acetyltransferase-acetate kinase pathway, acetyl-CoA => acetate (module M00579, complete in this genome):
(1) Acetyl-CoA <=> Acetyl phosphate. Acetyl-CoA + Orthophosphate <=> CoA + Acetyl phosphate (R00230, EC 2.3.1.8). Catalysed by putative phosphotransacetylase: JL105_04260.
(2) Acetyl phosphate <=> Acetate. ATP + Acetate <=> ADP + Acetyl phosphate (R00315, EC 2.7.2.1). Catalysed by acetate kinase: JL105_05595.

Reductive acetyl-CoA pathway (Wood-Ljungdahl pathway) (module M00377, partly present):
(1) CO2 => CO. Reaction R07157. No gene is listed for this step.
(2) From the substrate of step 1: CO2 => Formate. Formate + NADP+ <=> CO2 + NADPH + H+ (R00134, EC 1.17.1.10). Catalysed by formate dehydrogenase (NADP+) alpha subunit: fdhF (JL105_10655).
(3) Formate + Tetrahydrofolate => 10-Formyltetrahydrofolate. Tetrahydrofolate + Formate + ATP <=> ADP + Orthophosphate + 10-Formyltetrahydrofolate (R00943, EC 6.3.4.3). Catalysed by formate--tetrahydrofolate ligase: JL105_02165.
(4) 10-Formyltetrahydrofolate => 5,10-Methenyltetrahydrofolate. 5,10-Methenyltetrahydrofolate + H2O <=> 10-Formyltetrahydrofolate + H+ (R01655, EC 3.5.4.9). Catalysed by methylenetetrahydrofolate dehydrogenase (NADP+) / methenyltetrahydrofolate cyclohydrolase: JL105_04135; methenyltetrahydrofolate cyclohydrolase: JL105_11300.
(5) 5,10-Methenyltetrahydrofolate => 5,10-Methylenetetrahydrofolate. 5,10-Methylenetetrahydrofolate + NADP+ <=> 5,10-Methenyltetrahydrofolate + NADPH (R01220, EC 1.5.1.5). Catalysed by methylenetetrahydrofolate dehydrogenase (NADP+) / methenyltetrahydrofolate cyclohydrolase: JL105_04135.
(6) 5,10-Methylenetetrahydrofolate => 5-Methyltetrahydrofolate. 5-Methyltetrahydrofolate + NAD+ <=> 5,10-Methylenetetrahydrofolate + NADH + H+ (R07168, EC 1.5.1.54). Catalysed by methylenetetrahydrofolate reductase (NADH): metF (JL105_06545).
(7) CO + 5-Methyltetrahydrofolate => Tetrahydrofolate + Acetyl-CoA. Reaction R02289 then R08433 or R10243. No gene is listed for this step.

Further reactions:
(S)-Methylmalonyl-CoA => (R)-Methylmalonyl-CoA. (R)-Methylmalonyl-CoA <=> (S)-Methylmalonyl-CoA (R02765, EC 5.1.99.1). Catalysed by methylmalonyl-CoA/ethylmalonyl-CoA epimerase: mce (JL105_09830).
(R)-Methylmalonyl-CoA <=> Succinyl-CoA (R00833, EC 5.4.99.2). Catalysed by methylmalonyl-CoA mutase, N-terminal domain: JL105_09845; methylmalonyl-CoA mutase, C-terminal domain: JL105_09840.
Acetoacetyl-CoA => Acetyl-CoA. 2 Acetyl-CoA <=> CoA + Acetoacetyl-CoA (R00238, EC 2.3.1.9). Catalysed by acetyl-CoA C-acetyltransferase: JL105_10385.
Acetyl-CoA => Pyruvate. 2 Reduced ferredoxin + Acetyl-CoA + CO2 + 2 H+ <=> 2 Oxidized ferredoxin + Pyruvate + CoA (R01196, EC 1.2.7.1, 1.2.7.11). Catalysed by 2-oxoglutarate/2-oxoacid ferredoxin oxidoreductase subunit alpha: JL105_04945, JL105_09120; 2-oxoglutarate/2-oxoacid ferredoxin oxidoreductase subunit beta: JL105_04950, JL105_09115; pyruvate-ferredoxin/flavodoxin oxidoreductase: nifJ (JL105_07910).
Acetyl-CoA => Pyruvate. Pyruvate + CoA + Oxidized flavodoxin <=> Acetyl-CoA + CO2 + Reduced flavodoxin (R10866, EC 1.2.8.1). Catalysed by pyruvate-ferredoxin/flavodoxin oxidoreductase: nifJ.
Pyruvate => Phosphoenolpyruvate. ATP + Pyruvate + H2O <=> AMP + Phosphoenolpyruvate + Orthophosphate (R00199, EC 2.7.9.2). Catalysed by pyruvate, water dikinase: ppsA (JL105_06660).
Pyruvate => Oxaloacetate. ATP + Pyruvate + HCO3- <=> ADP + Orthophosphate + Oxaloacetate (R00344, EC 6.4.1.1). Catalysed by pyruvate carboxylase: JL105_06430.
Succinyl-CoA => 2-Oxoglutarate. 2 Reduced ferredoxin + Succinyl-CoA + CO2 + 2 H+ <=> 2 Oxidized ferredoxin + 2-Oxoglutarate + CoA (R01197, EC 1.2.7.11, 1.2.7.3). Catalysed by 2-oxoglutarate/2-oxoacid ferredoxin oxidoreductase subunit alpha: JL105_04945, JL105_09120; 2-oxoglutarate/2-oxoacid ferredoxin oxidoreductase subunit beta: JL105_04950, JL105_09115; 2-oxoglutarate ferredoxin oxidoreductase subunit delta: JL105_04940, JL105_09125; 2-oxoglutarate ferredoxin oxidoreductase subunit gamma: JL105_04955, JL105_09110.

Modules complete in this genome:
Phosphate acetyltransferase-acetate kinase pathway, acetyl-CoA => acetate (M00579)
